Coenzymes and prosthetic groups in Bacillus anthracis str Ames
Subsystem of EMBL GEMs Bacillus anthracis str Ames, a genome-scale metabolic model of Bacillus anthracis str Ames. It holds 5 reactions and 6 genes.
The model file names no subsystems; reactions are grouped by the subsystem or pathway that their identifiers have in BiGG, VMH, KEGG or MetaCyc, so a group may be only a fragment of its pathway.

- 5-amino-1-(5-phospho-D-ribosyl)imidazole + H2O -> 4-Amino-5-hydroxymethyl-2-methylpyrimidine + Glycolaldehyde + 0.5 O2 + Phosphate in the cytosol. 4 amino 5 hydroxymethyl 2 methylpyrimidine synthetase, encoded by NP_847631.1.
- Dethiobiotin + 2 Sulfur -> Biotin + H+ + Hydrogen sulfide in the cytosol. Biotin synthase (EC 2.8.1.6), encoded by NP_846569.1.
- 2 S-Adenosyl-L-methionine + Uroporphyrinogen III -> 2 S-Adenosyl-L-homocysteine + 2 H+ + Dihydrosirohydrochlorin in the cytosol. Uroporphyrinogen methyltransferase (EC 2.1.1.107), encoded by NP_843901.1 or NP_844542.1.
- NAD+ + Dihydrosirohydrochlorin -> H+ + NADH + Sirohydrochlorin in the cytosol. Sirohydrochlorin dehydrogenase  NAD (EC 1.3.1.76), encoded by NP_843903.1.
- Fe2+ + Sirohydrochlorin -> 2 H+ + Siroheme in the cytosol. Sirohydrochlorin ferrochetalase (EC 4.99.1.4), encoded by NP_843902.1.